Pyrimidine salvage in Methylomonas methanica MC09

Genome GCF_000214665.1 (Gammaproteobacteria); 6 of 11 orthologous groups present.

- Cdd, Cytidine deaminase (COG0295; EC 3.5.4.5): METME_RS23770 (WP_013816797.1, 155 aa)
  (1) cytidine + H2O + H(+) = uridine + NH4(+). (2) 2'-deoxycytidine + H2O + H(+) = 2'-deoxyuridine + NH4(+)
- SsnA, Cytosine deaminase (COG0402; EC 3.5.4.1): METME_RS08675 (WP_013818395.1, 437 aa)
  cytosine + H2O + H(+) = uracil + NH4(+)
- PyrR, Uracil phosphoribosyltransferase (COG2065; EC 2.4.2.9): METME_RS00545 (WP_013816841.1, 172 aa)
  UMP + diphosphate = 5-phospho-alpha-D-ribose 1-diphosphate + uracil
- Udk, Uridine kinase (COG0572; EC 2.7.1.48): METME_RS18390 (WP_013820249.1, 840 aa)
  (1) uridine + ATP = UMP + ADP + H(+). (2) cytidine + ATP = CMP + ADP + H(+)
- NrdB, Ribonucleotide reductase beta subunit (COG0208; EC 1.17.4.1): METME_RS15670 (WP_013819723.1, 387 aa)
  a 2'-deoxyribonucleoside 5'-diphosphate + [thioredoxin]-disulfide + H2O = a ribonucleoside 5'-diphosphate + [thioredoxin]-dithiol
- NrdA, Ribonucleotide reductase alpha subunit (COG0209; EC 1.17.4.1): METME_RS13575 (WP_013819311.1, 716 aa), METME_RS15665 (WP_013819722.1, 930 aa)
  a 2'-deoxyribonucleoside 5'-diphosphate + [thioredoxin]-disulfide + H2O = a ribonucleoside 5'-diphosphate + [thioredoxin]-dithiol
Not found in this genome: Upp (COG0035), DeoA (COG0213), Tdk (COG1435), Udp (COG2820), URH1 (COG1957)
